Organism: Yoonia ponticola. Proteins placed by automatic annotation (unreviewed entries).

Sub-pathway: UDP from UMP (UMPK route)
Step 1 of 1: UMP kinase (EC 2.7.4.22). Genes: pyrH (FHS72_001545, A0A7W9BKB3)
  UMP + ATP = UDP + ADP [RHEA:24400]

Sub-pathway: CTP from UDP
Step 2 of 2: CTP synthase (glutamine hydrolyzing) (EC 6.3.4.2). Genes: pyrG (FHS72_002342, A0A7W9BLG5)
  UTP + L-glutamine + ATP + H2O = CTP + L-glutamate + ADP + phosphate + 2 H(+) [RHEA:26426]
  UTP + NH4(+) + ATP = CTP + ADP + phosphate + 2 H(+) [RHEA:16597]
  L-glutamine + H2O = L-glutamate + NH4(+) [RHEA:15889]

Pathway: CTP biosynthesis via de novo pathway (pyrimidine metabolism) in Yoonia ponticola.
